# Coenzyme metabolism > molybdenum cofactor biosynthesis > precursor Z biosynthesis

Organism: Manihot esculenta
Source: MapMan bin assignment (MapMan store resource 540)

Coenzyme metabolism > molybdenum cofactor biosynthesis > precursor Z biosynthesis > cyclic pyranopterin monophosphate synthase (CNX2) (1):
LOC110625375

Coenzyme metabolism > molybdenum cofactor biosynthesis > precursor Z biosynthesis > accessory protein (CNX3) (1):
LOC110616284

Identifier: 7.1.1
Parent bin: Coenzyme metabolism > molybdenum cofactor biosynthesis
Child terms with annotated genes: Coenzyme metabolism > molybdenum cofactor biosynthesis > precursor Z biosynthesis > cyclic pyranopterin monophosphate synthase (CNX2) (1); Coenzyme metabolism > molybdenum cofactor biosynthesis > precursor Z biosynthesis > accessory protein (CNX3) (1)
